Cryptococcus neoformans var. grubii H99 (sysyboom/iCNG99): Riboflavin metabolism
Organism: Cryptococcus neoformans
25 reactions and 15 genes.

1. riboflavin-5-phosphate phosphohydrolase (R00548_ex), EC 3.1.3.2, 3.1.3.102
   H2O + FMN → Riboflavin + Orthophosphate  (extracellular)
   Genes: CNAG_03871 or CNAG_06967 or CNAG_02944
   Note: homology;annotation

2. FAD nucleotidohydrolase (R00160_c), EC 3.6.1.9, 3.6.1.18
   H2O + FAD → 2 H+ + FMN + AMP  (cytoplasm)
   Genes: CNAG_03078 or CNAG_00316
   Note: homology;merlin

3. ATP:FMN adenylyltransferase (R00161_c), EC 2.7.7.2
   FMN + ATP → FAD + Diphosphate  (cytoplasm)
   Genes: CNAG_07822
   Note: homology;annotation

4. riboflavin-5-phosphate phosphohydrolase (R00548_c), EC 3.1.3.2, 3.1.3.102
   H2O + FMN → Riboflavin + Orthophosphate  (cytoplasm)
   Genes: CNAG_03871 or CNAG_06967 or CNAG_02944
   Note: homology;annotation

5. ATP:riboflavin 5'-phosphotransferase (R00549_c), EC 2.7.1.26
   Riboflavin + ATP → H+ + FMN + ADP  (cytoplasm)
   Genes: CNAG_02976
   Note: homology;annotation

6. FAD nucleotidohydrolase (R00160_n), EC 3.6.1.9, 3.6.1.18
   H2O + FAD → 2 H+ + FMN + AMP  (nucleus)
   Genes: CNAG_03078 or CNAG_00316
   Note: homology;merlin

7. ATP:FMN adenylyltransferase (R00161_n), EC 2.7.7.2
   FMN + ATP → FAD + Diphosphate  (nucleus)
   Genes: CNAG_07822
   Note: homology;annotation

8. riboflavin-5-phosphate phosphohydrolase (R00548_n), EC 3.1.3.2, 3.1.3.102
   H2O + FMN → Riboflavin + Orthophosphate  (nucleus)
   Genes: CNAG_03871 or CNAG_06967 or CNAG_02944
   Note: homology;annotation

9. ATP:riboflavin 5'-phosphotransferase (R00549_n), EC 2.7.1.26
   Riboflavin + ATP → H+ + FMN + ADP  (nucleus)
   Genes: CNAG_02976
   Note: homology;annotation

10. prenyl diphosphate diphosphate phosphohydrolase (R12896_c), EC 3.6.1.76, 3.6.1.-
   H2O + Dimethylallyl diphosphate → Orthophosphate + 2 H+ + Dimethylallyl phosphate  (cytoplasm)
   Genes: CNAG_02986
   Note: homology;annotation

11. dimethylallyl-phosphate:FMNH2 prenyltransferase (R11225_c), EC 2.5.1.129
   Reduced FMN + Dimethylallyl phosphate → Prenylated FMNH2 + Orthophosphate  (cytoplasm)
   Genes: CNAG_03518
   Note: homology;annotation

12. prenyl diphosphate diphosphate phosphohydrolase (R12896_n), EC 3.6.1.76, 3.6.1.-
   H2O + Dimethylallyl diphosphate → Orthophosphate + 2 H+ + Dimethylallyl phosphate  (nucleus)
   Genes: CNAG_02986
   Note: homology;annotation

13. D-ribulose 5-phosphate formate-lyase (L-3,4-dihydroxybutan-2-one 4-phosphate-forming) (R07281_p), EC 4.1.99.12
   D-Ribulose 5-phosphate → L-3,4-Dihydroxybutan-2-one 4-phosphate + H+ + Formate  (peroxisome)
   Genes: CNAG_02506

14. 2,5-diamino-6-(5-phospho-D-ribitylamino)pyrimidin-4(3H)-one 2-aminohydrolase (R09377_n)
   H2O + H+ + 2,5-Diamino-6-(5-phospho-D-ribitylamino)pyrimidin-4(3H)-one → Ammonia + 5-Amino-6-(5'-phospho-D-ribitylamino)uracil  (nucleus)
   Genes: CNAG_01123

15. 2,5-diamino-6-(5-phospho-D-ribitylamino)pyrimidin-4(3H)-one:NAD+ 1'-oxidoreductase (R09375_m), EC 1.1.1.302
   NADH + H+ + 2,5-Diamino-6-(5-phospho-D-ribosylamino)pyrimidin-4(3H)-one → NAD+ + 2,5-Diamino-6-(5-phospho-D-ribitylamino)pyrimidin-4(3H)-one  (mitochondria)
   Genes: CNAG_00645
   Note: homology;annotation

16. 2,5-diamino-6-(5-phospho-D-ribitylamino)pyrimidin-4(3H)-one 2-aminohydrolase (R09377_m)
   H2O + H+ + 2,5-Diamino-6-(5-phospho-D-ribitylamino)pyrimidin-4(3H)-one → Ammonia + 5-Amino-6-(5'-phospho-D-ribitylamino)uracil  (mitochondria)
   Genes: CNAG_01123

17. 2,5-diamino-6-(5-phospho-D-ribitylamino)pyrimidin-4(3H)-one:NADP+ 1'-oxidoreductase (R09376_m), EC 1.1.1.302
   NADPH + H+ + 2,5-Diamino-6-(5-phospho-D-ribosylamino)pyrimidin-4(3H)-one → NADP+ + 2,5-Diamino-6-(5-phospho-D-ribitylamino)pyrimidin-4(3H)-one  (mitochondria)
   Genes: CNAG_00645
   Note: homology;annotation

18. GTP 7,8-8,9-dihydrolase (diphosphate-forming) (R00425_c), EC 3.5.4.25
   4 H2O + GTP → 2 Orthophosphate + 4 H+ + Formate + 2,5-Diamino-6-(5-phospho-D-ribosylamino)pyrimidin-4(3H)-one  (cytoplasm)
   Genes: CNAG_00569 or CNAG_02506
   Note: homology;annotation

19. 2,5-diamino-6-(5-phospho-D-ribitylamino)pyrimidin-4(3H)-one:NAD+ 1'-oxidoreductase (R09375_c), EC 1.1.1.302
   NADH + H+ + 2,5-Diamino-6-(5-phospho-D-ribosylamino)pyrimidin-4(3H)-one → NAD+ + 2,5-Diamino-6-(5-phospho-D-ribitylamino)pyrimidin-4(3H)-one  (cytoplasm)
   Genes: CNAG_00645
   Note: homology;annotation

20. 2,5-diamino-6-(5-phospho-D-ribitylamino)pyrimidin-4(3H)-one:NADP+ 1'-oxidoreductase (R09376_c), EC 1.1.1.302
   NADPH + H+ + 2,5-Diamino-6-(5-phospho-D-ribosylamino)pyrimidin-4(3H)-one → NADP+ + 2,5-Diamino-6-(5-phospho-D-ribitylamino)pyrimidin-4(3H)-one  (cytoplasm)
   Genes: CNAG_00645
   Note: homology;annotation

21. GTP 7,8-8,9-dihydrolase (diphosphate-forming) (R00425_p), EC 3.5.4.25
   4 H2O + GTP → 2 Orthophosphate + 4 H+ + Formate + 2,5-Diamino-6-(5-phospho-D-ribosylamino)pyrimidin-4(3H)-one  (peroxisome)
   Genes: CNAG_00569 or CNAG_02506
   Note: homology;annotation

22. 5-amino-6-(D-ribitylamino)uracil butanedionetransferase (R04457_c), EC 2.5.1.78
   L-3,4-Dihydroxybutan-2-one 4-phosphate + 5-Amino-6-(1-D-ribitylamino)uracil → Orthophosphate + 2 H2O + H+ + 6,7-Dimethyl-8-(D-ribityl)lumazine  (cytoplasm)
   Genes: CNAG_05712
   Note: homology;annotation

23. 6,7-Dimethyl-8-(1-D-ribityl)lumazine:6,7-dimethyl-8-(1-D-ribityl)lumazine 2,3-butanediyltransferase (R00066_c), EC 2.5.1.9
   H+ + 2 6,7-Dimethyl-8-(D-ribityl)lumazine → Riboflavin + 5-Amino-6-(1-D-ribitylamino)uracil  (cytoplasm)
   Genes: CNAG_03004
   Note: homology;annotation

24. 5-amino-6-(D-ribitylamino)uracil butanedionetransferase (R04457_n), EC 2.5.1.78
   L-3,4-Dihydroxybutan-2-one 4-phosphate + 5-Amino-6-(1-D-ribitylamino)uracil → Orthophosphate + 2 H2O + H+ + 6,7-Dimethyl-8-(D-ribityl)lumazine  (nucleus)
   Genes: CNAG_05712
   Note: homology;annotation

25. 6,7-Dimethyl-8-(1-D-ribityl)lumazine:6,7-dimethyl-8-(1-D-ribityl)lumazine 2,3-butanediyltransferase (R00066_n), EC 2.5.1.9
   H+ + 2 6,7-Dimethyl-8-(D-ribityl)lumazine → Riboflavin + 5-Amino-6-(1-D-ribitylamino)uracil  (nucleus)
   Genes: CNAG_03004
   Note: homology;annotation

Genes: CNAG_07822, CNAG_05712, CNAG_03871, CNAG_06967, CNAG_02944, CNAG_03518, CNAG_03078, CNAG_00316, CNAG_03004, CNAG_02986, CNAG_02976, CNAG_02506, CNAG_01123, CNAG_00645, CNAG_00569